A KEGG organism pathway
Organism: Paenacidovorax monticola (Prokaryotes > Bacteria > Betaproteobacteria > Paenacidovorax)
The steps and any description are KEGG's general ones. This genome's genes are matched to them by orthology.

[Reaction sequence 1]
(1) L-Proline => (S)-1-Pyrroline-5-carboxylate. L-Proline + Quinone <=> (S)-1-Pyrroline-5-carboxylate + Hydroquinone (R01253, EC 1.5.5.2). Catalysed by RHH-type transcriptional regulator, proline utilization regulon repressor / proline dehydrogenase / delta 1-pyrroline-5-carboxylate dehydrogenase: putA (H9L24_02115).
(2) (S)-1-Pyrroline-5-carboxylate <=> L-Glutamate 5-semialdehyde. L-Glutamate 5-semialdehyde <=> (S)-1-Pyrroline-5-carboxylate + H2O (R03314). Non-enzymatic.
(3) L-Glutamate 5-semialdehyde => L-Glutamate. L-Glutamate 5-semialdehyde + NADP+ + H2O <=> L-Glutamate + NADPH + H+ (R13148, EC 1.2.1.88). Catalysed by RHH-type transcriptional regulator, proline utilization regulon repressor / proline dehydrogenase / delta 1-pyrroline-5-carboxylate dehydrogenase: putA.

[Reaction sequence 2 (genes listed for only part of it)]
(1) L-Arginine => Agmatine. L-Arginine <=> Agmatine + CO2 (R00566, EC 4.1.1.19). Catalysed by arginine decarboxylase: H9L24_01740.
(2) Agmatine => Putrescine. Reaction R01157. No gene is listed for this step.
(3) New starting compound: S-Adenosyl-L-methionine => S-Adenosylmethioninamine. S-Adenosyl-L-methionine + H+ <=> S-Adenosylmethioninamine + CO2 (R00178, EC 4.1.1.50). Catalysed by S-adenosylmethionine decarboxylase: speD (H9L24_16945).
(4) S-Adenosylmethioninamine + Putrescine => Spermidine. S-Adenosylmethioninamine + Putrescine <=> 5'-Methylthioadenosine + Spermidine (R01920, EC 2.5.1.16). Catalysed by spermidine synthase: H9L24_16225.

[Reaction sequence 3 (genes listed for only part of it)]
(1) L-Glutamate => L-Glutamyl 5-phosphate. ATP + L-Glutamate <=> ADP + L-Glutamyl 5-phosphate (R00239, EC 2.7.2.11). Catalysed by glutamate 5-kinase: H9L24_19995.
(2) L-Glutamyl 5-phosphate => L-Glutamate 5-semialdehyde. Reaction R03313. No gene is listed for this step.
(3) L-Glutamate 5-semialdehyde <=> (S)-1-Pyrroline-5-carboxylate. L-Glutamate 5-semialdehyde <=> (S)-1-Pyrroline-5-carboxylate + H2O (R03314). Non-enzymatic.
(4) (S)-1-Pyrroline-5-carboxylate <=> L-Proline. L-Proline + NADP+ <=> (S)-1-Pyrroline-5-carboxylate + NADPH + H+ (R01251, EC 1.5.1.2). Catalysed by pyrroline-5-carboxylate reductase: H9L24_12810.

[Further reactions]
N4-Acetylaminobutanal => 4-Acetamidobutanoate. N4-Acetylaminobutanal + NAD+ + H2O <=> 4-Acetamidobutanoate + NADH + H+ (R05050, EC 1.2.1.3). Catalysed by aldehyde dehydrogenase (NAD+): H9L24_01380, H9L24_19550.
(S)-1-Pyrroline-5-carboxylate <=> L-Proline. L-Proline + NAD+ <=> (S)-1-Pyrroline-5-carboxylate + NADH + H+ (R01248, EC 1.5.1.2). Catalysed by pyrroline-5-carboxylate reductase: H9L24_12810.
L-Arginine => L-Ornithine. L-Arginine + H2O <=> L-Ornithine + Urea (R00551, EC 3.5.3.1). Catalysed by arginase: rocF (H9L24_14090).
4-Guanidinobutanamide => 4-Guanidinobutanoate. 4-Guanidinobutanamide + H2O <=> 4-Guanidinobutanoate + Ammonia (R03180, EC 3.5.1.4). Catalysed by amidase: H9L24_00910, H9L24_01680, H9L24_12590, H9L24_14830.
4-Aminobutyraldehyde => 4-Aminobutanoate. 4-Aminobutyraldehyde + NADP+ + H2O <=> 4-Aminobutanoate + NADPH + H+ (R01986, EC 1.2.1.3). Catalysed by aldehyde dehydrogenase (NAD+): H9L24_01380, H9L24_19550.
4-Aminobutyraldehyde => 4-Aminobutanoate. 4-Aminobutyraldehyde + NAD+ + H2O <=> 4-Aminobutanoate + NADH + H+ (R02549, EC 1.2.1.3). Catalysed by aldehyde dehydrogenase (NAD+): H9L24_01380, H9L24_19550.
Creatinine <=> Creatine. Creatinine + H2O <=> Creatine (R01884, EC 3.5.2.10). Catalysed by creatinine amidohydrolase: H9L24_18575.
L-Glutamate 5-semialdehyde => L-Glutamate. L-Glutamate 5-semialdehyde + NAD+ + H2O <=> L-Glutamate + NADH + H+ (R00245, EC 1.2.1.88). Catalysed by RHH-type transcriptional regulator, proline utilization regulon repressor / proline dehydrogenase / delta 1-pyrroline-5-carboxylate dehydrogenase: putA.
(S)-1-Pyrroline-5-carboxylate => L-Glutamate. (S)-1-Pyrroline-5-carboxylate + NAD+ + 2 H2O <=> L-Glutamate + NADH + H+ (R00707, EC 1.2.1.88). Catalysed by RHH-type transcriptional regulator, proline utilization regulon repressor / proline dehydrogenase / delta 1-pyrroline-5-carboxylate dehydrogenase: putA.
L-Proline => Hydroxyproline. L-Proline + 2-Oxoglutarate + Oxygen <=> Hydroxyproline + Succinate + CO2 (R01252, EC 1.14.11.2). Catalysed by prolyl 4-hydroxylase: H9L24_09735.
L-1-Pyrroline-3-hydroxy-5-carboxylate => Hydroxyproline. Hydroxyproline + NAD+ <=> L-1-Pyrroline-3-hydroxy-5-carboxylate + NADH + H+ (R03291, EC 1.5.1.2). Catalysed by pyrroline-5-carboxylate reductase: H9L24_12810.
L-1-Pyrroline-3-hydroxy-5-carboxylate => Hydroxyproline. Hydroxyproline + NADP+ <=> L-1-Pyrroline-3-hydroxy-5-carboxylate + NADPH + H+ (R03293, EC 1.5.1.2). Catalysed by pyrroline-5-carboxylate reductase: H9L24_12810.
L-4-Hydroxyglutamate semialdehyde => L-erythro-4-Hydroxyglutamate. L-erythro-4-Hydroxyglutamate + NADH + H+ <=> L-4-Hydroxyglutamate semialdehyde + NAD+ + H2O (R05051, EC 1.2.1.88). Catalysed by RHH-type transcriptional regulator, proline utilization regulon repressor / proline dehydrogenase / delta 1-pyrroline-5-carboxylate dehydrogenase: putA.
L-1-Pyrroline-3-hydroxy-5-carboxylate => L-erythro-4-Hydroxyglutamate. L-1-Pyrroline-3-hydroxy-5-carboxylate + NAD+ + 2 H2O <=> L-erythro-4-Hydroxyglutamate + NADH + H+ (R04444, EC 1.2.1.88). Catalysed by RHH-type transcriptional regulator, proline utilization regulon repressor / proline dehydrogenase / delta 1-pyrroline-5-carboxylate dehydrogenase: putA.
L-1-Pyrroline-3-hydroxy-5-carboxylate => L-erythro-4-Hydroxyglutamate. L-1-Pyrroline-3-hydroxy-5-carboxylate + NADP+ + 2 H2O <=> L-erythro-4-Hydroxyglutamate + NADPH + H+ (R04445, EC 1.2.1.88). Catalysed by RHH-type transcriptional regulator, proline utilization regulon repressor / proline dehydrogenase / delta 1-pyrroline-5-carboxylate dehydrogenase: putA.
1-Pyrroline-2-carboxylate => L-Proline. L-Proline + NAD+ <=> 1-Pyrroline-2-carboxylate + NADH + H+ (R01246, EC 1.5.1.1). Catalysed by 1-piperideine-2-carboxylate/1-pyrroline-2-carboxylate reductase [NAD(P)H]: H9L24_20900.
1-Pyrroline-2-carboxylate => L-Proline. L-Proline + NADP+ <=> 1-Pyrroline-2-carboxylate + NADPH + H+ (R01249, EC 1.5.1.1). Catalysed by 1-piperideine-2-carboxylate/1-pyrroline-2-carboxylate reductase [NAD(P)H]: H9L24_20900.
L-Ornithine <=> L-Proline. L-Ornithine <=> L-Proline + Ammonia (R00671, EC 4.3.1.12). Catalysed by ornithine cyclodeaminase: H9L24_17580.

Name of this pathway: Arginine and proline metabolism - Paenacidovorax monticola
KEGG pathway amon00330
Class: Metabolism > Amino acid metabolism

[Modules complete in this genome]
Proline degradation, proline => glutamate (M00970)
